Protein biosynthesis > translation initiation > Pre-Initiation Complex (PIC) module > eIF1 PIC assembly factor activity > assembly factor (eIF1)
Dioscorea dumetorum, MapMan bin assignment (PLAZA 5.0)

Identifier: 17.4.1.1.1
Parent bin: Protein biosynthesis > translation initiation > Pre-Initiation Complex (PIC) module > eIF1 PIC assembly factor activity

Genes assigned to this bin (4):
- DDU116G0011
- DDU509G0188
- DDU113G0016
- DDU693G0625
